Potri.001G398200 targets
Populus trichocarpa, PlantRegMap

Method: promoter scan with the factor's binding motif, no further support

Genes with the motif in their promoter (200):
Potri.009G117500, Potri.003G121800, Potri.014G043500, Potri.003G054700, Potri.015G117900, Potri.015G100600, Potri.010G162800, Potri.001G409300, Potri.017G068000, Potri.002G182000, Potri.006G246200, Potri.012G115200, Potri.001G414300, Potri.005G066600, Potri.005G178100, Potri.005G114800, Potri.002G138900, Potri.009G074400, Potri.012G112800, Potri.015G024300, Potri.003G123700, Potri.010G113400, Potri.015G068400, Potri.001G418100, Potri.015G057900,
Potri.011G013400, Potri.001G112400, Potri.008G196200, Potri.011G060600, Potri.001G032700, Potri.015G084700, Potri.009G129000, Potri.014G087600, Potri.009G156400, Potri.009G161300, Potri.010G195500, Potri.T077900, Potri.001G308600, Potri.011G151100, Potri.008G137000, Potri.001G091600, Potri.001G331400, Potri.011G040400, Potri.005G222000, Potri.001G251000, Potri.001G191500, Potri.003G056800, Potri.013G091300, Potri.012G103600, Potri.007G143300,
Potri.004G045500, Potri.007G123800, Potri.005G242500, Potri.005G230100, Potri.011G164600, Potri.012G067400, Potri.004G102000, Potri.009G005000, Potri.017G130700, Potri.012G127500, Potri.002G009100, Potri.018G132500, Potri.005G203600, Potri.015G039500, Potri.002G204200, Potri.008G085100, Potri.001G218800, Potri.017G023300, Potri.008G013900, Potri.T180800, Potri.001G091700, Potri.005G213100, Potri.006G236100, Potri.009G053500, Potri.001G142400,
Potri.004G097400, Potri.002G053100, Potri.005G252200, Potri.007G082000, Potri.001G150600, Potri.004G133800, Potri.005G178600, Potri.001G344200, Potri.014G103600, Potri.002G204800, Potri.012G088000, Potri.004G214300, Potri.018G065800, Potri.008G030500, Potri.016G055500, Potri.014G041400, Potri.014G061400, Potri.014G063500, Potri.003G106700, Potri.010G002500, Potri.010G065500, Potri.009G027800, Potri.001G340800, Potri.014G145900, Potri.014G145500,
Potri.004G026300, Potri.008G089200, Potri.008G089400, Potri.004G123200, Potri.009G088200, Potri.010G184600, Potri.003G139900, Potri.003G173000, Potri.004G167500, Potri.014G082300, Potri.002G261000, Potri.012G114900, Potri.017G125600, Potri.006G142600, Potri.003G165200, Potri.006G102400, Potri.012G078900, Potri.015G070700, Potri.001G223200, Potri.011G065900, Potri.014G131800, Potri.T101800, Potri.006G144900, Potri.015G133300, Potri.002G143600,
Potri.014G158700, Potri.009G076000, Potri.008G111100, Potri.001G154300, Potri.001G366400, Potri.001G327000, Potri.017G014400, Potri.015G129700, Potri.007G066700, Potri.003G198000, Potri.011G012400, Potri.006G198300, Potri.003G180000, Potri.001G411300, Potri.011G084000, Potri.012G074500, Potri.014G048200, Potri.002G154200, Potri.006G041200, Potri.018G123800, Potri.014G134200, Potri.013G120700, Potri.010G014100, Potri.012G073900, Potri.014G070600,
Potri.T007900, Potri.015G128700, Potri.005G230900, Potri.018G056800, Potri.002G180800, Potri.003G018800, Potri.010G122500, Potri.006G193500, Potri.005G093500, Potri.004G115400, Potri.005G025700, Potri.011G013900, Potri.001G381300, Potri.012G080200, Potri.001G301200, Potri.005G197400, Potri.001G294500, Potri.015G067500, Potri.005G013500, Potri.001G068700, Potri.016G041600, Potri.003G174300, Potri.002G039000, Potri.014G152100, Potri.010G199500,
Potri.016G076100, Potri.014G066200, Potri.T073800, Potri.011G033000, Potri.010G014000, Potri.003G152200, Potri.007G089500, Potri.001G272000, Potri.017G037800, Potri.003G131100, Potri.002G221700, Potri.008G166500, Potri.017G078900, Potri.012G076700, Potri.001G467000, Potri.002G032200, Potri.009G117600, Potri.015G071500, Potri.006G009200, Potri.017G018200, Potri.T021300, Potri.005G083700, Potri.010G102200, Potri.019G043200, Potri.008G089700
